MapMan bin: Phytohormone action > auxin > perception and signal transduction > signal mediator (ARF7/ARF19)
Species: Eragrostis curvula
Database: MapMan bin assignment (PLAZA 5.0)
Identifier: 11.2.2.4
Parent bin: Phytohormone action > auxin > perception and signal transduction

Genes assigned to this bin (3):
- EJB05_41060
- EJB05_41082
- EJB05_45841
